Glycerophospholipid metabolism in Enterococcus faecalis ERR2221313 (part 1 of 2)
Subsystem of AGORA2 Enterococcus faecalis ERR2221313, a genome-scale metabolic model of Enterococcus faecalis ERR2221313, version 2.01. It holds 151 reactions and 25 genes.

1. 14-methyl-hexa-decanoyl-ACP[acyl-carrier-protein] transferase, EC 2.3.1.180
   14-methyl-hexa-decanoyl-ACP + Coenzyme A <-> acyl carrier protein + fa12coa,Anteiso-C17:0 CoA Anteisoheptadecanoyl-CoA  (cytosol)
   Genes: ERR2221313.contigs.RAST.CDS.243

2. 2-methylbutanoyl-CoA[acyl-carrier-protein] transferase, EC 2.3.1.180
   2-methylbutanoyl-CoA(4-) + acyl carrier protein <-> 2-methylbutanoyl-ACP,2-methylbutyryl-ACP + Coenzyme A  (cytosol)
   Genes: ERR2221313.contigs.RAST.CDS.243

3. 12-methyl-tetra-decanoyl-ACP[acyl-carrier-protein] transferase, EC 2.3.1.180
   12-methyl-tetra-decanoyl-ACP + Coenzyme A <-> acyl carrier protein + fa4coa,Anteiso-C15:0 CoA Anteisopentadecanoyl-CoA  (cytosol)
   Genes: ERR2221313.contigs.RAST.CDS.243

4. 2-methylpropionyl-CoA[acyl-carrier-protein] transferase, EC 2.3.1.180
   acyl carrier protein + isobutyryl-CoA(4-) <-> 2-methylpropionyl-ACP,isobutyryl-ACP + Coenzyme A  (cytosol)
   Genes: ERR2221313.contigs.RAST.CDS.243

5. 14-methyl-pentadecanoyl-ACP[acyl-carrier-protein] transferase, EC 2.3.1.180
   14-methyl-pentadecanoyl-ACP + Coenzyme A <-> acyl carrier protein + fa6coa,Iso-C16:0 CoA Isohexadecanoyl-CoA  (cytosol)
   Genes: ERR2221313.contigs.RAST.CDS.243

6. 15-methyl-hexa-decanoyl-ACP[acyl-carrier-protein] transferase, EC 2.3.1.180
   15-methyl-hexa-decanoyl-ACP + Coenzyme A <-> acyl carrier protein + fa11coa, Iso-C17:0 CoA Isoheptadecanoyl-CoA  (cytosol)
   Genes: ERR2221313.contigs.RAST.CDS.243

7. 13-methyl-tetra-decanoyl-ACP[acyl-carrier-protein] transferase, EC 2.3.1.180
   13-methyl-tetra-decanoyl-ACP + Coenzyme A <-> acyl carrier protein + fa3coa,Iso-C15:0 CoA Isopentadecanoyl-CoA  (cytosol)
   Genes: ERR2221313.contigs.RAST.CDS.243

8. 12-methyl-tridecanoyl-ACP[acyl-carrier-protein] transferase, EC 2.3.1.180
   12-methyl-tridecanoyl-ACP + Coenzyme A <-> acyl carrier protein + fa1coa,Iso-C14:0 CoA Isotetradecanoyl-CoA  (cytosol)
   Genes: ERR2221313.contigs.RAST.CDS.243

9. 3-methylbutanoyl-CoA[acyl-carrier-protein] transferase, EC 2.3.1.180
   acyl carrier protein + Isovaleryl-CoA <-> 3-methylbutanoyl-ACP,isovaleryl-ACP + Coenzyme A  (cytosol)
   Genes: ERR2221313.contigs.RAST.CDS.243

10. hexadecanoyl-ACP[acyl-carrier-protein] transferase, EC 2.3.1.180
   Coenzyme A + Palmitoyl-ACP (n-C16:0ACP) <-> acyl carrier protein + Palmitoyl-CoA (n-C16:0CoA)  (cytosol)
   Genes: ERR2221313.contigs.RAST.CDS.243

11. stearyl-ACP[acyl-carrier-protein] transferase, EC 2.3.1.180
   Coenzyme A + Octadecanoyl-ACP (n-C18:0ACP) <-> acyl carrier protein + Stearoyl-CoA (n-C18:0CoA)  (cytosol)
   Genes: ERR2221313.contigs.RAST.CDS.243

12. tetradecanoyl-ACP[acyl-carrier-protein] transferase, EC 2.3.1.180
   Coenzyme A + Myristoyl-ACP (n-C14:0ACP) <-> acyl carrier protein + Tetradecanoyl-CoA (n-C14:0CoA)  (cytosol)
   Genes: ERR2221313.contigs.RAST.CDS.243

13. myristoyl-1-acylglycerol-3-phosphate O-acyltransferase, EC 2.3.1.51
   1-tetradecanoyl-sn-glycerol 3-phosphate + Tetradecanoyl-CoA (n-C14:0CoA) -> Coenzyme A + 1,2-ditetradecanoyl-sn-glycerol 3-phosphate  (cytosol)
   Genes: ERR2221313.contigs.RAST.CDS.1380

14. CDP-diacylglycerol synthetase (n-C14:0), EC 2.7.7.41
   CTP + proton + 1,2-ditetradecanoyl-sn-glycerol 3-phosphate -> CDP-1,2-ditetradecanoylglycerol + Diphosphate  (cytosol)
   Genes: ERR2221313.contigs.RAST.CDS.1234

15. Phosphatidylglycerol synthase (n-C14:0), EC 2.7.8.5
   CDP-1,2-ditetradecanoylglycerol + Glycerol 3-phosphate -> CMP + proton + Phosphatidylglycerophosphate (ditetradecanoyl, n-C14:0)  (cytosol)
   Genes: ERR2221313.contigs.RAST.CDS.2125

16. stearoyl-1-acylglycerol-3-phosphate O-acyltransferase, EC 2.3.1.51
   1-octadecanoyl-sn-glycerol 3-phosphate + Stearoyl-CoA (n-C18:0CoA) -> Coenzyme A + 1,2-dioctadecanoyl-sn-glycerol 3-phosphate  (cytosol)
   Genes: ERR2221313.contigs.RAST.CDS.1380

17. CDP-diacylglycerol synthetase (n-C18:0), EC 2.7.7.41
   CTP + proton + 1,2-dioctadecanoyl-sn-glycerol 3-phosphate -> CDP-1,2-dioctadecanoylglycerol + Diphosphate  (cytosol)
   Genes: ERR2221313.contigs.RAST.CDS.1234

18. Phosphatidylglycerol synthase (n-C18:0), EC 2.7.8.5
   CDP-1,2-dioctadecanoylglycerol + Glycerol 3-phosphate -> CMP + proton + Phosphatidylglycerophosphate (dioctadecanoyl, n-C18:0)  (cytosol)
   Genes: ERR2221313.contigs.RAST.CDS.2125

19. phosphatidylglycerol phosphate phosphatase (n-C18:0), EC 3.1.3.27
   Water + Phosphatidylglycerophosphate (dioctadecanoyl, n-C18:0) -> Phosphatidylglycerol (dioctadecanoyl, n-C18:0) + hydrogenphosphate  (cytosol)

20. stearoyl-cardiolipin synthase, EC 2.7.8.-
   2 Phosphatidylglycerol (dioctadecanoyl, n-C18:0) <-> cardiolipin (tetraoctadecanoyl, n-C18:0) + Glycerol  (cytosol)
   Genes: ERR2221313.contigs.RAST.CDS.1754 or ERR2221313.contigs.RAST.CDS.575

21. myristoyl-cardiolipin synthase, EC 2.7.8.-
   2 Phosphatidylglycerol (ditetradecanoyl, n-C14:0) <-> cardiolipin (tetratetradecanoyl, n-C14:0) + Glycerol  (cytosol)
   Genes: ERR2221313.contigs.RAST.CDS.1754 or ERR2221313.contigs.RAST.CDS.575

22. palmitoyl-cardiolipin synthase, EC 2.7.8.-
   2 Phosphatidylglycerol (dihexadecanoyl, n-C16:0) <-> cardiolipin (tetrahexadecanoyl, n-C16:0) + Glycerol  (cytosol)
   Genes: ERR2221313.contigs.RAST.CDS.575 or ERR2221313.contigs.RAST.CDS.1754

23. anteisopentadecanoyl-cardiolipin synthase, EC 2.7.8.-
   2 Phosphatidylglycerol (12-methyl-tetradecanoyl, anteiso-C15) <-> cardiolipin (12-methyl-tetradecanoyl, anteiso-C15) + Glycerol  (cytosol)
   Genes: ERR2221313.contigs.RAST.CDS.1754 or ERR2221313.contigs.RAST.CDS.575

24. anteisoheptadecanoyl-cardiolipin synthase, EC 2.7.8.-
   2 Phosphatidylglycerol (14-methyl-hexadecanoyl, anteiso-C17) <-> cardiolipin (14-methyl-hexadecanoyl, anteiso-C17) + Glycerol  (cytosol)
   Genes: ERR2221313.contigs.RAST.CDS.1754 or ERR2221313.contigs.RAST.CDS.575

25. isotetradecanoyl-cardiolipin synthase, EC 2.7.8.-
   2 Phosphatidylglycerol (12-methyltridecanoyl, iso-C14) <-> cardiolipin (12-methyl-tridecanoyl, iso-C14) + Glycerol  (cytosol)
   Genes: ERR2221313.contigs.RAST.CDS.575 or ERR2221313.contigs.RAST.CDS.1754

26. isopentadecanoyl-cardiolipin synthase, EC 2.7.8.-
   2 Phosphatidylglycerol (13-methyltetradecanoyl, iso-C15) <-> cardiolipin (13-methyl-tetradecanoyl, iso-C15) + Glycerol  (cytosol)
   Genes: ERR2221313.contigs.RAST.CDS.1754 or ERR2221313.contigs.RAST.CDS.575

27. isohexadecanoyl-cardiolipin synthase, EC 2.7.8.-
   2 Phosphatidylglycerol (14-methylpentadecanoyl, iso-C16) <-> cardiolipin (14-methyl-pentadecanoyl, iso-C16) + Glycerol  (cytosol)
   Genes: ERR2221313.contigs.RAST.CDS.1754 or ERR2221313.contigs.RAST.CDS.575

28. isoheptadecanoyl-cardiolipin synthase, EC 2.7.8.-
   2 Phosphatidylglycerol (15-methyl-hexadecanoyl, iso-C17) <-> cardiolipin (15-methyl-hexadecanoyl, iso-C17) + Glycerol  (cytosol)
   Genes: ERR2221313.contigs.RAST.CDS.1754 or ERR2221313.contigs.RAST.CDS.575

29. Glycerol dehydrogenase, EC 1.1.1.6
   Glycerol + Nicotinamide adenine dinucleotide -> glycerone + proton + Nicotinamide adenine dinucleotide - reduced  (cytosol)
   Genes: ERR2221313.contigs.RAST.CDS.2228 or ERR2221313.contigs.RAST.CDS.2120 or ERR2221313.contigs.RAST.CDS.1164 or ERR2221313.contigs.RAST.CDS.1165

30. Glycerol Kinase, EC 2.7.1.30
   ATP + Glycerol -> ADP + Glycerol 3-phosphate + proton  (cytosol)
   Genes: ERR2221313.contigs.RAST.CDS.1485

31. glycerol-3-phosphate acyltransferase (C12:0), EC 2.3.1.15
   Dodecanoyl-ACP (n-C12:0ACP) + Glycerol 3-phosphate -> 1-acyl-sn-glycerol 3-phosphate(2-) + acyl carrier protein  (cytosol)
   Genes: ERR2221313.contigs.RAST.CDS.2089 and ERR2221313.contigs.RAST.CDS.1723

32. 1-tetradecanoyl-sn-glycerol 3-phosphate O-acyltransferase (n-C12:0), EC 2.3.1.51
   1-acyl-sn-glycerol 3-phosphate(2-) + Dodecanoyl-ACP (n-C12:0ACP) -> acyl carrier protein + 1,2-didodecanoyl-sn-glycerol 3-phosphate  (cytosol)
   Genes: ERR2221313.contigs.RAST.CDS.1380

33. CDP-diacylglycerol synthetase (n-C12:0), EC 2.7.7.41
   CTP + proton + 1,2-didodecanoyl-sn-glycerol 3-phosphate -> CDP-1,2-didodecanoylglycerol + Diphosphate  (cytosol)
   Genes: ERR2221313.contigs.RAST.CDS.1234

34. Phosphatidylglycerol synthase (n-C12:0), EC 2.7.8.5
   CDP-1,2-didodecanoylglycerol + Glycerol 3-phosphate -> CMP + proton + Phosphatidylglycerophosphate (didodecanoyl, n-C12:0)  (cytosol)
   Genes: ERR2221313.contigs.RAST.CDS.2125

35. Lysophospholipase L1 (2-acylglycerophosphotidate, n-C12:0), EC 3.1.1.5
   1-acyl-sn-glycerol 3-phosphate(2-) + Water -> laurate + Glycerol 3-phosphate + proton  (cytosol)
   Genes: ERR2221313.contigs.RAST.CDS.32 or ERR2221313.contigs.RAST.CDS.1980

36. glycerol-3-phosphate acyltransferase (C14:0), EC 2.3.1.15
   Glycerol 3-phosphate + Myristoyl-ACP (n-C14:0ACP) -> 1-tetradecanoyl-sn-glycerol 3-phosphate + acyl carrier protein  (cytosol)
   Genes: ERR2221313.contigs.RAST.CDS.2089 and ERR2221313.contigs.RAST.CDS.1723

37. 1-tetradecanoyl-sn-glycerol 3-phosphate O-acyltransferase (n-C14:0), EC 2.3.1.51
   1-tetradecanoyl-sn-glycerol 3-phosphate + Myristoyl-ACP (n-C14:0ACP) -> acyl carrier protein + 1,2-ditetradecanoyl-sn-glycerol 3-phosphate  (cytosol)
   Genes: ERR2221313.contigs.RAST.CDS.1380

38. Lysophospholipase L1 (2-acylglycerophosphotidate, n-C14:0), EC 3.1.1.5
   1-tetradecanoyl-sn-glycerol 3-phosphate + Water -> Glycerol 3-phosphate + proton + tetradecanoate (n-C14:0)  (cytosol)
   Genes: ERR2221313.contigs.RAST.CDS.32 or ERR2221313.contigs.RAST.CDS.1980

39. glycerol-3-phosphate acyltransferase (C14:1), EC 2.3.1.15
   Glycerol 3-phosphate + cis-tetradec-7-enoyl-[acyl-carrier protein] (n-C14:1) -> 1-tetradec-7-enoyl-sn-glycerol 3-phosphate + acyl carrier protein  (cytosol)
   Genes: ERR2221313.contigs.RAST.CDS.2089 and ERR2221313.contigs.RAST.CDS.1723

40. 1-tetradec-7-enoyl-sn-glycerol 3-phosphate O-acyltransferase (n-C14:1), EC 2.3.1.51
   1-tetradec-7-enoyl-sn-glycerol 3-phosphate + cis-tetradec-7-enoyl-[acyl-carrier protein] (n-C14:1) -> acyl carrier protein + 1,2-ditetradec-7-enoyl-sn-glycerol 3-phosphate  (cytosol)
   Genes: ERR2221313.contigs.RAST.CDS.1380

41. CDP-diacylglycerol synthetase (n-C14:1), EC 2.7.7.41
   CTP + proton + 1,2-ditetradec-7-enoyl-sn-glycerol 3-phosphate -> CDP-1,2-ditetradec-7-enoylglycerol + Diphosphate  (cytosol)
   Genes: ERR2221313.contigs.RAST.CDS.1234

42. Phosphatidylglycerol synthase (n-C14:1), EC 2.7.8.5
   CDP-1,2-ditetradec-7-enoylglycerol + Glycerol 3-phosphate -> CMP + proton + Phosphatidylglycerophosphate (ditetradec-7-enoyl, n-C14:1)  (cytosol)
   Genes: ERR2221313.contigs.RAST.CDS.2125

43. Lysophospholipase L1 (2-acylglycerophosphotidate, n-C14:1), EC 3.1.1.5
   1-tetradec-7-enoyl-sn-glycerol 3-phosphate + Water -> Glycerol 3-phosphate + proton + tetradecenoate (n-C14:1)  (cytosol)
   Genes: ERR2221313.contigs.RAST.CDS.1980 or ERR2221313.contigs.RAST.CDS.32

44. glycerol-3-phosphate acyltransferase (C16:0), EC 2.3.1.15
   Glycerol 3-phosphate + Palmitoyl-ACP (n-C16:0ACP) -> 1-hexadecanoyl-sn-glycerol 3-phosphate + acyl carrier protein  (cytosol)
   Genes: ERR2221313.contigs.RAST.CDS.1723 and ERR2221313.contigs.RAST.CDS.2089

45. palmitoyl-1-acylglycerol-3-phosphate O-acyltransferase, EC 2.3.1.51
   1-hexadecanoyl-sn-glycerol 3-phosphate + Palmitoyl-CoA (n-C16:0CoA) -> Coenzyme A + 1,2-dihexadecanoyl-sn-glycerol 3-phosphate  (cytosol)
   Genes: ERR2221313.contigs.RAST.CDS.1380

46. CDP-diacylglycerol synthetase (n-C16:0), EC 2.7.7.41
   CTP + proton + 1,2-dihexadecanoyl-sn-glycerol 3-phosphate -> CDP-1,2-dihexadecanoylglycerol + Diphosphate  (cytosol)
   Genes: ERR2221313.contigs.RAST.CDS.1234

47. Phosphatidylglycerol synthase (n-C16:0), EC 2.7.8.5
   CDP-1,2-dihexadecanoylglycerol + Glycerol 3-phosphate -> CMP + proton + Phosphatidylglycerophosphate (dihexadecanoyl, n-C16:0)  (cytosol)
   Genes: ERR2221313.contigs.RAST.CDS.2125

48. 1-hexadecanoyl-sn-glycerol 3-phosphate O-acyltransferase (n-C16:0), EC 2.3.1.51
   1-hexadecanoyl-sn-glycerol 3-phosphate + Palmitoyl-ACP (n-C16:0ACP) -> acyl carrier protein + 1,2-dihexadecanoyl-sn-glycerol 3-phosphate  (cytosol)
   Genes: ERR2221313.contigs.RAST.CDS.1380

49. Lysophospholipase L1 (2-acylglycerophosphotidate, n-C16:0), EC 3.1.1.5
   1-hexadecanoyl-sn-glycerol 3-phosphate + Water -> Glycerol 3-phosphate + proton + Hexadecanoate (n-C16:0)  (cytosol)
   Genes: ERR2221313.contigs.RAST.CDS.32 or ERR2221313.contigs.RAST.CDS.1980

50. glycerol-3-phosphate acyltransferase (C16:1), EC 2.3.1.15
   Glycerol 3-phosphate + cis-hexadec-9-enoyl-[acyl-carrier protein] (n-C16:1) -> 1-hexadec-9-enoyl-sn-glycerol 3-phosphate + acyl carrier protein  (cytosol)
   Genes: ERR2221313.contigs.RAST.CDS.2089 and ERR2221313.contigs.RAST.CDS.1723

51. 1-hexadec-7-enoyl-sn-glycerol 3-phosphate O-acyltransferase (n-C16:1), EC 2.3.1.51
   1-hexadec-9-enoyl-sn-glycerol 3-phosphate + cis-hexadec-9-enoyl-[acyl-carrier protein] (n-C16:1) -> acyl carrier protein + 1,2-dihexadec-9-enoyl-sn-glycerol 3-phosphate  (cytosol)
   Genes: ERR2221313.contigs.RAST.CDS.1380

52. CDP-diacylglycerol synthetase (n-C16:1), EC 2.7.7.41
   CTP + proton + 1,2-dihexadec-9-enoyl-sn-glycerol 3-phosphate -> CDP-1,2-dihexadec-9-enoylglycerol + Diphosphate  (cytosol)
   Genes: ERR2221313.contigs.RAST.CDS.1234

53. Phosphatidylglycerol synthase (n-C16:1), EC 2.7.8.5
   CDP-1,2-dihexadec-9-enoylglycerol + Glycerol 3-phosphate -> CMP + proton + Phosphatidylglycerophosphate (dihexadec-9-enoyl, n-C16:1)  (cytosol)
   Genes: ERR2221313.contigs.RAST.CDS.2125

54. Lysophospholipase L1 (2-acylglycerophosphotidate, n-C16:1), EC 3.1.1.5
   1-hexadec-9-enoyl-sn-glycerol 3-phosphate + Water -> Glycerol 3-phosphate + proton + Hexadecenoate (n-C16:1)  (cytosol)
   Genes: ERR2221313.contigs.RAST.CDS.1980 or ERR2221313.contigs.RAST.CDS.32

55. glycerol-3-phosphate acyltransferase (C18:0), EC 2.3.1.15
   Glycerol 3-phosphate + Octadecanoyl-ACP (n-C18:0ACP) -> 1-octadecanoyl-sn-glycerol 3-phosphate + acyl carrier protein  (cytosol)
   Genes: ERR2221313.contigs.RAST.CDS.1723 and ERR2221313.contigs.RAST.CDS.2089

56. 1-octadecanoyl-sn-glycerol 3-phosphate O-acyltransferase (n-C18:0), EC 2.3.1.51
   1-octadecanoyl-sn-glycerol 3-phosphate + Octadecanoyl-ACP (n-C18:0ACP) -> acyl carrier protein + 1,2-dioctadecanoyl-sn-glycerol 3-phosphate  (cytosol)
   Genes: ERR2221313.contigs.RAST.CDS.1380

57. Lysophospholipase L1 (2-acylglycerophosphotidate, n-C18:0), EC 3.1.1.5
   1-octadecanoyl-sn-glycerol 3-phosphate + Water -> Glycerol 3-phosphate + proton + octadecanoate (n-C18:0)  (cytosol)
   Genes: ERR2221313.contigs.RAST.CDS.32 or ERR2221313.contigs.RAST.CDS.1980

58. glycerol-3-phosphate acyltransferase (C18:1), EC 2.3.1.15
   Glycerol 3-phosphate + cis-octadec-11-enoyl-[acyl-carrier protein] (n-C18:1) -> 1-octadec-11-enoyl-sn-glycerol 3-phosphate + acyl carrier protein  (cytosol)
   Genes: ERR2221313.contigs.RAST.CDS.1723 and ERR2221313.contigs.RAST.CDS.2089

59. 1-octadec-7-enoyl-sn-glycerol 3-phosphate O-acyltransferase (n-C18:1), EC 2.3.1.51
   1-octadec-11-enoyl-sn-glycerol 3-phosphate + cis-octadec-11-enoyl-[acyl-carrier protein] (n-C18:1) -> acyl carrier protein + 1,2-dioctadec-11-enoyl-sn-glycerol 3-phosphate  (cytosol)
   Genes: ERR2221313.contigs.RAST.CDS.1380

60. CDP-diacylglycerol synthetase (n-C18:1), EC 2.7.7.41
   CTP + proton + 1,2-dioctadec-11-enoyl-sn-glycerol 3-phosphate -> CDP-1,2-dioctadec-11-enoylglycerol + Diphosphate  (cytosol)
   Genes: ERR2221313.contigs.RAST.CDS.1234

61. Phosphatidylglycerol synthase (n-C18:1), EC 2.7.8.5
   CDP-1,2-dioctadec-11-enoylglycerol + Glycerol 3-phosphate -> CMP + proton + Phosphatidylglycerophosphate (dioctadec-11-enoyl, n-C18:1)  (cytosol)
   Genes: ERR2221313.contigs.RAST.CDS.2125

62. Lysophospholipase L1 (2-acylglycerophosphotidate, n-C18:1), EC 3.1.1.5
   1-octadec-11-enoyl-sn-glycerol 3-phosphate + Water -> Glycerol 3-phosphate + proton + octadecenoate (n-C18:1)  (cytosol)
   Genes: ERR2221313.contigs.RAST.CDS.1980 or ERR2221313.contigs.RAST.CDS.32

63. anteisopentadecanoyl-glycerol-3-phosphate O-acyltransferase, EC 2.3.1.15
   fa4coa,Anteiso-C15:0 CoA Anteisopentadecanoyl-CoA + Glycerol 3-phosphate + proton -> 1-anteisopentadecanoyl-sn-glycerol 3-phosphate (12-methyl-tetradecanoyl, anteiso-C15) + Coenzyme A  (cytosol)
   Genes: ERR2221313.contigs.RAST.CDS.1723 and ERR2221313.contigs.RAST.CDS.2089

64. anteisopentadecanoyl-1-acylglycerol-3-phosphate O-acyltransferase, EC 2.3.1.51
   1-anteisopentadecanoyl-sn-glycerol 3-phosphate (12-methyl-tetradecanoyl, anteiso-C15) + fa4coa,Anteiso-C15:0 CoA Anteisopentadecanoyl-CoA -> Coenzyme A + proton + 1,2-dianteisopentadecanoyl-sn-glycerol 3-phosphate (12-methyl-tetradecanoyl, anteiso-C15)  (cytosol)
   Genes: ERR2221313.contigs.RAST.CDS.1380

65. anteisopentadecanoyl-phosphatidate cytidylyltransferase, EC 2.7.7.41
   CTP + proton + 1,2-dianteisopentadecanoyl-sn-glycerol 3-phosphate (12-methyl-tetradecanoyl, anteiso-C15) -> CDP-1,2-dianteisopentadecanoylglycerol (12-methyl-tetradecanoyl, anteiso-C15) + Diphosphate  (cytosol)
   Genes: ERR2221313.contigs.RAST.CDS.1234

66. anteisopentadecanoyl-CDPdiacylglycerolsn-glycerol-3-phosphate 3-phosphatidyltransferase, EC 2.7.8.5
   CDP-1,2-dianteisopentadecanoylglycerol (12-methyl-tetradecanoyl, anteiso-C15) + Glycerol 3-phosphate -> CMP + proton + Phosphatidylglycerophosphate (12-methyl-tetradecanoyl, anteiso-C15)  (cytosol)
   Genes: ERR2221313.contigs.RAST.CDS.2125

67. anteisoheptadecanoyl-glycerol-3-phosphate O-acyltransferase, EC 2.3.1.15
   fa12coa,Anteiso-C17:0 CoA Anteisoheptadecanoyl-CoA + Glycerol 3-phosphate -> 1-anteisoheptadecanoyl-sn-glycerol 3-phosphate (14-methyl-hexadecanoyl, anteiso-C17) + Coenzyme A  (cytosol)
   Genes: ERR2221313.contigs.RAST.CDS.1723 and ERR2221313.contigs.RAST.CDS.2089

68. anteisoheptadecanoyl-1-acylglycerol-3-phosphate O-acyltransferase, EC 2.3.1.51
   1-anteisoheptadecanoyl-sn-glycerol 3-phosphate (14-methyl-hexadecanoyl, anteiso-C17) + fa12coa,Anteiso-C17:0 CoA Anteisoheptadecanoyl-CoA -> Coenzyme A + 1,2-dianteisoheptadecanoyl-sn-glycerol 3-phosphate (14-methyl-hexadecanoyl, anteiso-C17)  (cytosol)
   Genes: ERR2221313.contigs.RAST.CDS.1380

69. anteisoheptadecanoyl-phosphatidate cytidylyltransferase, EC 2.7.7.41
   CTP + proton + 1,2-dianteisoheptadecanoyl-sn-glycerol 3-phosphate (14-methyl-hexadecanoyl, anteiso-C17) -> CDP-1,2-dianteisoheptadecanoylglycerol (14-methyl-hexadecanoyl, anteiso-C17) + Diphosphate  (cytosol)
   Genes: ERR2221313.contigs.RAST.CDS.1234

70. anteisoheptadecanoyl-CDPdiacylglycerolsn-glycerol-3-phosphate 3-phosphatidyltransferase, EC 2.7.8.5
   CDP-1,2-dianteisoheptadecanoylglycerol (14-methyl-hexadecanoyl, anteiso-C17) + Glycerol 3-phosphate -> CMP + proton + Phosphatidylglycerophosphate (14-methyl-hexadecanoyl, anteiso-C17)  (cytosol)
   Genes: ERR2221313.contigs.RAST.CDS.2125

71. anteisoheptadecanoyl-Phosphatidylglycerophosphate phosphohydrolase, EC 3.1.3.27
   Water + Phosphatidylglycerophosphate (14-methyl-hexadecanoyl, anteiso-C17) -> Phosphatidylglycerol (14-methyl-hexadecanoyl, anteiso-C17) + hydrogenphosphate  (cytosol)

72. anteisoheptadecanoyl-CDPdiacylglycerol-serine O-phosphatidyltransferase, EC 2.7.8.8
   CDP-1,2-dianteisoheptadecanoylglycerol (14-methyl-hexadecanoyl, anteiso-C17) + L-serine -> CMP + proton + Phosphatidylserine (14-methyl-hexadecanoyl, anteiso-C17)  (cytosol)

73. anteisoheptadecanoyl-phosphatidylserine decarboxylase, EC 4.1.1.65
   proton + Phosphatidylserine (14-methyl-hexadecanoyl, anteiso-C17) -> Carbon dioxide + Phosphatidylethanolamine (14-methyl-hexadecanoyl, anteiso-C17)  (cytosol)

74. isotetradecanoyl-glycerol-3-phosphate O-acyltransferase, EC 2.3.1.15
   Glycerol 3-phosphate + proton + fa1coa,Iso-C14:0 CoA Isotetradecanoyl-CoA -> 1-isotetradecanoyl-sn-glycerol 3-phosphate (12-methyl-tridecanoyl, iso-C14) + Coenzyme A  (cytosol)
   Genes: ERR2221313.contigs.RAST.CDS.2089 and ERR2221313.contigs.RAST.CDS.1723

75. isotetradecanoyl-1-acylglycerol-3-phosphate O-acyltransferase, EC 2.3.1.51
   1-isotetradecanoyl-sn-glycerol 3-phosphate (12-methyl-tridecanoyl, iso-C14) + fa1coa,Iso-C14:0 CoA Isotetradecanoyl-CoA -> Coenzyme A + proton + 1,2-diisotetradecanoyl-sn-glycerol 3-phosphate (12-methyl-tridecanoyl, iso-C14)  (cytosol)
   Genes: ERR2221313.contigs.RAST.CDS.1380

76. isotetradecanoyl-phosphatidate cytidylyltransferase, EC 2.7.7.41
   CTP + proton + 1,2-diisotetradecanoyl-sn-glycerol 3-phosphate (12-methyl-tridecanoyl, iso-C14) -> CDP-1,2-diisotetradecanoylglycerol (12-methyl-tridecanoyl, iso-C14) + Diphosphate  (cytosol)
   Genes: ERR2221313.contigs.RAST.CDS.1234

77. isotetradecanoyl-CDPdiacylglycerolsn-glycerol-3-phosphate 3-phosphatidyltransferase, EC 2.7.8.5
   CDP-1,2-diisotetradecanoylglycerol (12-methyl-tridecanoyl, iso-C14) + Glycerol 3-phosphate -> CMP + proton + Phosphatidylglycerophosphate (12-methyltridecanoyl, iso-C14)  (cytosol)
   Genes: ERR2221313.contigs.RAST.CDS.2125